Organism: Marchantia polymorpha
Source: MapMan bin assignment (PLAZA 5.0)

Genes assigned to this bin (2):
- Mapoly0001s0228
- Mapoly0001s0451

MapMan bin: Multi-process regulation > phosphatidylinositol and inositol phosphate system > biosynthesis > phosphatidylinositol kinase activities > phosphatidylinositol 4-kinase activities > phosphatidylinositol 4-kinase (PI4K-alpha)
Identifier: 27.5.1.4.2.1
Parent bin: Multi-process regulation > phosphatidylinositol and inositol phosphate system > biosynthesis > phosphatidylinositol kinase activities > phosphatidylinositol 4-kinase activities
